Methionine Metabolism in Saccharopolyspora rectivirgula DSM 43747
Subsystem of EMBL GEMs Saccharopolyspora rectivirgula DSM 43747, a genome-scale metabolic model of Saccharopolyspora rectivirgula DSM 43747. It holds 13 reactions and 12 genes.
The model file names no subsystems; reactions are grouped by the subsystem or pathway that their identifiers have in BiGG, VMH, KEGG or MetaCyc, so a group may be only a fragment of its pathway.

1. Homoserine O trans acetylase, EC 2.3.1.31
   Acetyl-CoA + L-Homoserine ⇌ CoA + O Acetyl L homoserine  (cytosol)
   Genes: WP_051387942.1

2. O acetylhomoserine  thiol  lyase, EC 2.5.1.49
   Hydrogen sulfide + O Acetyl L homoserine → Acetate + H+ + L-Homocysteine  (cytosol)

3. Adenosylhomocysteinase, EC 3.3.1.1
   S-Adenosyl-L-homocysteine + H2O ⇌ Adenosine + L-Homocysteine  (cytosol)
   Genes: WP_029720180.1

4. Cystathionine beta synthase, EC 4.2.1.22
   L-Homocysteine + L-Serine → L-Cystathionine + H2O  (cytosol)
   Genes: WP_029722197.1

5. Cystathionine b-lyase, EC 4.4.1.8
   L-Cystathionine + H2O → L-Homocysteine + Ammonium + Pyruvate  (cytosol)
   Genes: WP_029721282.1

6. Homocysteine S-methyltransferase, EC 2.1.1.10
   S-Adenosyl-L-methionine + L-Homocysteine → S-Adenosyl-L-homocysteine + H+ + L-Methionine  (cytosol)
   Genes: WP_029719191.1 or WP_029719564.1

7. Cytosine 5 methyltransferase, EC 2.1.1.37
   S-Adenosyl-L-methionine + Cytosine ⇌ S-Adenosyl-L-homocysteine + H+ + 5-Methylcytosine  (cytosol)

8. Methionine adenosyltransferase, EC 2.5.1.6
   ATP + H2O + L-Methionine → S-Adenosyl-L-methionine + Phosphate + Diphosphate  (cytosol)

9. Methionine oxidation (spontaneous)
   Hydrogen peroxide + L-Methionine → H2O + L-Methionine Sulfoxide  (cytosol)
   Genes: none (spontaneous)

10. L-methionine-S-oxide reductase, EC 1.8.4.14
   L-Methionine Sulfoxide + Reduced thioredoxin → H2O + L-Methionine + Oxidized thioredoxin  (cytosol)
   Genes: (WP_029720488.1 and WP_029722490.1) or (WP_029720876.1 and WP_029722490.1)

11. Methionine oxidation 2 (spontaneous)
   Hydrogen peroxide + L-Methionine → H2O + L-methionine-R-sulfoxide  (cytosol)
   Genes: none (spontaneous)

12. L-methionine-R-sulfoxide reductase, EC 1.8.4.14
   L-methionine-R-sulfoxide + Reduced thioredoxin → H2O + L-Methionine + Oxidized thioredoxin  (cytosol)
   Genes: WP_029720957.1

13. Methionine synthase, EC 2.1.1.13
   5-Methyltetrahydrofolate + L-Homocysteine → H+ + L-Methionine + 5,6,7,8-Tetrahydrofolate  (cytosol)
   Genes: WP_029720181.1 or WP_029722625.1